Protein degradation > 26S proteasome > 20S core protease > alpha-type subunits > alpha type-3 component
Cyanidioschyzon merolae, MapMan bin assignment (Mercator4 X4, Ensembl Plants 39)

Identifier: 19.2.1.1.3
Parent bin: Protein degradation > 26S proteasome > 20S core protease > alpha-type subunits

Genes assigned to this bin (1):
- CYME_CMR302C (20S core proteasome subunit alpha 3)
